L-arginine degradation via ADI pathway in Actinoplanes awajinensis subsp. mycoplanecinus

Class: Amino-acid degradation. Proteins placed by automatic annotation (unreviewed entries).

Sub-pathway: carbamoyl phosphate from L-arginine
Step 1 of 2: arginine deiminase (EC 3.5.3.6). Genes: arcA (ADL15_15265, A0A0X3UPD8), arcA (ADL15_32655, A0A101JJQ3), arcA (ADL15_32720, A0A101JJX9)
  L-arginine + H2O = L-citrulline + NH4(+) [RHEA:19597]
